Organism: Erigeron canadensis
Source: MapMan bin assignment (PLAZA 5.0)

Genes assigned to this bin (11):
ECA248G1766 ECA233G2542 ECA234G4671 ECA232G2020 ECA233G3720 ECA232G4320 ECA236G4968 ECA233G0285 ECA238G2658 ECA236G4622 ECA247G2660

MapMan bin: Cytoskeleton organisation > microfilament network > actin polymerisation > actin-depolymerizing factor (ADF)
Identifier: 20.2.2.8
Parent bin: Cytoskeleton organisation > microfilament network > actin polymerisation
